# Styrene degradation - Psychrobacter raelei
KEGG pathway prae00643
Organism: Psychrobacter raelei (Prokaryotes > Bacteria > other Gammaproteobacteria > Psychrobacter)
Derived from the reference map by orthology, which does not show that the pathway is active here.
Only part of this genome's gene assignments is listed here.
Class: Metabolism > Xenobiotics biodegradation and metabolism

## Reactions
  4-Fumarylacetoacetate => Fumarate + Acetoacetate. Acetoacetate + Fumarate <=> 4-Fumarylacetoacetate + H2O (R01364, EC 3.7.1.2). Catalysed by fumarylacetoacetase: fahA (MN210_06945).
